1-deoxy-D-xylulose 5-phosphate biosynthesis in Bauldia litoralis

Class: Metabolic intermediate biosynthesis. Proteins placed by automatic annotation (unreviewed entries).

Sub-pathway: 1-deoxy-D-xylulose 5-phosphate from D-glyceraldehyde 3-phosphate and pyruvate
Step 1 of 1: 1-deoxy-D-xylulose-5-phosphate synthase (EC 2.2.1.7). Genes: dxs (SAMN02982931_02097, A0A1G6C5Z0)
  D-glyceraldehyde 3-phosphate + pyruvate + H(+) = 1-deoxy-D-xylulose 5-phosphate + CO2 [RHEA:12605]
